MapMan bin: RNA processing > RNA modification > thiolation
Species: Eucalyptus grandis
Database: MapMan bin assignment (PLAZA 5.0)
Identifier: 16.5.5
Parent bin: RNA processing > RNA modification
Child terms with annotated genes: RNA processing > RNA modification > thiolation > CTU1-URM1 pathway (5)

RNA processing > RNA modification > thiolation > CTU1-URM1 pathway (5):
- LOC104444290 (ubiquitin-related modifier 1 homolog 2)
- LOC104444989 (cytoplasmic tRNA 2-thiolation protein 2)
- LOC104448196 (adenylyltransferase and sulfurtransferase MOCS3)
- LOC104450302 (cytoplasmic tRNA 2-thiolation protein 1)
- LOC104451026 (thiosulfate/3-mercaptopyruvate sulfurtransferase 1, mitochondrial)
